# Cagra.1843s0001 targets

Organism: Capsella grandiflora
Source: PlantRegMap
Method: promoter scan with the factor's binding motif, no further support

Genes with the motif in their promoter (263):
Cagra.0007s0018, Cagra.0026s0005, Cagra.0050s0001, Cagra.0050s0030, Cagra.0050s0065, Cagra.0050s0136, Cagra.0056s0024, Cagra.0077s0009, Cagra.0081s0001, Cagra.0084s0035, Cagra.0086s0014, Cagra.0096s0006, Cagra.0096s0032, Cagra.0096s0048, Cagra.0104s0014, Cagra.0114s0072, Cagra.0133s0040, Cagra.0134s0004, Cagra.0149s0004, Cagra.0173s0002, Cagra.0202s0068, Cagra.0216s0017, Cagra.0239s0058, Cagra.0248s0058, Cagra.0248s0130,
Cagra.0263s0009, Cagra.0263s0010, Cagra.0301s0102, Cagra.0316s0019, Cagra.0316s0030, Cagra.0380s0019, Cagra.0380s0020, Cagra.0402s0067, Cagra.0410s0013, Cagra.0418s0015, Cagra.0418s0016, Cagra.0430s0029, Cagra.0430s0030, Cagra.0456s0001, Cagra.0487s0013, Cagra.0531s0005, Cagra.0534s0041, Cagra.0551s0068, Cagra.0562s0026, Cagra.0562s0027, Cagra.0568s0077, Cagra.0568s0231, Cagra.0570s0034, Cagra.0596s0063, Cagra.0605s0041,
Cagra.0605s0048, Cagra.0605s0070, Cagra.0613s0007, Cagra.0645s0027, Cagra.0664s0060, Cagra.0664s0063, Cagra.0686s0069, Cagra.0698s0016, Cagra.0716s0055, Cagra.0745s0002, Cagra.0751s0015, Cagra.0799s0031, Cagra.0805s0022, Cagra.0824s0067, Cagra.0824s0116, Cagra.0824s0126, Cagra.0834s0020, Cagra.0834s0056, Cagra.0844s0039, Cagra.0844s0045, Cagra.0844s0046, Cagra.0876s0027, Cagra.0876s0029, Cagra.0891s0018, Cagra.0891s0019,
Cagra.0891s0033, Cagra.0897s0066, Cagra.0914s0015, Cagra.0926s0030, Cagra.0926s0113, Cagra.0932s0009, Cagra.0990s0008, Cagra.0993s0114, Cagra.1013s0037, Cagra.1036s0029, Cagra.10427s0003, Cagra.1043s0004, Cagra.1043s0005, Cagra.1043s0037, Cagra.10445s0007, Cagra.1080s0007, Cagra.10962s0001, Cagra.11372s0001, Cagra.1148s0022, Cagra.1150s0023, Cagra.11695s0001, Cagra.11861s0001, Cagra.1194s0004, Cagra.1194s0021, Cagra.1194s0059,
Cagra.12076s0003, Cagra.1225s0073, Cagra.12607s0002, Cagra.12798s0001, Cagra.1301s0012, Cagra.1317s0029, Cagra.1317s0030, Cagra.1317s0039, Cagra.1361s0032, Cagra.1365s0041, Cagra.1365s0077, Cagra.1390s0002, Cagra.14108s0004, Cagra.14419s0002, Cagra.15036s0014, Cagra.15046s0001, Cagra.1508s0127, Cagra.1517s0015, Cagra.15322s0005, Cagra.15591s0003, Cagra.15685s0001, Cagra.15722s0002, Cagra.15959s0001, Cagra.16319s0005, Cagra.1636s0003,
Cagra.16384s0001, Cagra.1655s0042, Cagra.1655s0055, Cagra.1671s0364, Cagra.1671s0395, Cagra.1681s0017, Cagra.1696s0044, Cagra.1696s0045, Cagra.1725s0083, Cagra.1822s0047, Cagra.1822s0064, Cagra.18243s0001, Cagra.18315s0005, Cagra.1914s0035, Cagra.1934s0002, Cagra.1968s0043, Cagra.1981s0015, Cagra.1981s0031, Cagra.1981s0032, Cagra.2007s0021, Cagra.2007s0037, Cagra.2007s0046, Cagra.20139s0001, Cagra.20203s0001, Cagra.20943s0004,
Cagra.2097s0024, Cagra.2104s0003, Cagra.2117s0011, Cagra.2117s0042, Cagra.21612s0001, Cagra.2171s0002, Cagra.2171s0016, Cagra.21986s0010, Cagra.2236s0029, Cagra.2243s0007, Cagra.2281s0014, Cagra.23022s0001, Cagra.2306s0018, Cagra.2306s0024, Cagra.2306s0030, Cagra.2315s0005, Cagra.2324s0005, Cagra.2350s0037, Cagra.2350s0038, Cagra.2350s0110, Cagra.23565s0008, Cagra.24020s0001, Cagra.2438s0008, Cagra.2438s0019, Cagra.2460s0021,
Cagra.2460s0040, Cagra.2471s0051, Cagra.2471s0059, Cagra.2495s0025, Cagra.25155s0001, Cagra.25155s0002, Cagra.2515s0066, Cagra.2527s0007, Cagra.2564s0013, Cagra.2622s0013, Cagra.2622s0025, Cagra.2629s0005, Cagra.2653s0001, Cagra.26677s0001, Cagra.27207s0001, Cagra.2776s0009, Cagra.2848s0084, Cagra.2858s0006, Cagra.28793s0001, Cagra.2954s0006, Cagra.2969s0008, Cagra.2969s0009, Cagra.2991s0022, Cagra.30124s0001, Cagra.3126s0008,
Cagra.3132s0024, Cagra.3132s0025, Cagra.3166s0033, Cagra.3198s0002, Cagra.3262s0016, Cagra.3285s0005, Cagra.3356s0020, Cagra.3356s0025, Cagra.3364s0017, Cagra.3432s0005, Cagra.3434s0003, Cagra.3434s0004, Cagra.3501s0050, Cagra.3641s0021, Cagra.3696s0014, Cagra.3696s0018, Cagra.3793s0008, Cagra.3807s0052, Cagra.3839s0011, Cagra.3954s0008, Cagra.4031s0048, Cagra.4093s0022, Cagra.4138s0034, Cagra.4239s0004, Cagra.4290s0013,
Cagra.4290s0022, Cagra.4306s0011, Cagra.4306s0012, Cagra.4395s0118, Cagra.4395s0159, Cagra.4440s0009, Cagra.5070s0023, Cagra.5118s0007, Cagra.5198s0006, Cagra.5323s0010, Cagra.5414s0042, Cagra.5414s0043, Cagra.5641s0046, Cagra.6008s0004, Cagra.6011s0023, Cagra.6170s0003, Cagra.6170s0021, Cagra.6206s0002, Cagra.6254s0035, Cagra.6369s0004, Cagra.6624s0028, Cagra.6757s0003, Cagra.6845s0003, Cagra.6943s0005, Cagra.6943s0013,
Cagra.6952s0012, Cagra.6952s0025, Cagra.7053s0017, Cagra.7094s0012, Cagra.7250s0006, Cagra.7286s0009, Cagra.8287s0004, Cagra.8477s0002, Cagra.8477s0003, Cagra.8874s0008, Cagra.8874s0011, Cagra.8874s0012, Cagra.9553s0001
